anthocyanin biosynthesis

Organism: Brassica oleracea var. oleracea
Source: Boleracea_oleraceaCyc enzyme list, placed on PMN pathways by enzyme name (computationally predicted pathway/genome database)

Reactions in order:
1. a (2R,3S,4S)-leucoanthocyanidin + 2-oxoglutarate + dioxygen => a (4S)- 2,3-dehydroflavan-3,4-diol + succinate + CO2 + H2O (EC 1.14.20.4; RXN-18348)
   enzyme: anthocyanidin synthase, encoded by Bo8g077920, Bo1g141170, Bo8g045940, Bo5g136760, Bo3g003410, Bo3g032300, Bo1g054890, Bo9g113850, Bo1g031790, Bo2g007010, Bo7g108300
2. a (4S)- 2,3-dehydroflavan-3,4-diol + H+ => an anthocyanidin with a 3-hydroxy group + H2O (RXN-18349; spontaneous)
3. UDP-α-D-glucose + an anthocyanidin with a 3-hydroxy group => an anthocyanidin-3-O-β-D-glucoside + UDP + H+ (EC 2.4.1.115; 2.4.1.115-RXN)
   enzyme: anthocyanidin 3-O-glucosyltransferase, encoded by Bo3g094280, Bo7g009900, Bo3g094290

Genes (14): Bo8g077920, Bo1g141170, Bo8g045940, Bo5g136760, Bo3g003410, Bo3g032300, Bo1g054890, Bo9g113850, Bo1g031790, Bo2g007010, Bo7g108300, Bo3g094280, Bo7g009900, Bo3g094290

Identifier: PWY-5125
Synonyms: cyanidin 3-O-glucoside biosynthesis
Pathway class: Anthocyanin Biosynthesis
Linked pathways: leucopelargonidin and leucocyanidin biosynthesis; (2R,3S,4S)-leucopelargonidin -> leucopelargonidin and leucocyanidin biosynthesis; (2R,3S,4S)-leucocyanidin -> leucopelargonidin and leucocyanidin biosynthesis
Evidence in the reference record: experimental
References: PMID 11130659, 14561507, 16084717, 15282635, 12828368, 11960739, 11820759, 14552794, 16106293, 11796114, 16494872, 10074715, 11316805, 12240335, 15647808, 15807784, 8819318, 11743081, 3970546, 16464150, 15882656, 12586894, 10938372, 14675436, 11117881, 12789508, 15860424

Summary (from the reference record of this pathway):
General background: Anthocyanins are water-soluble, secondary plant products that constitute a major subgroup (about 15 to 20%) of flavonoids. Almost all vascular plants possess basic anthocyanins such as pelargonidin-3-O-glucoside and cyaniding-3-O-glucoside (this pathway) responsible for the red to magenta coloration of flowers and fruits and delphinidin-3-O-glucoside (anthocyanin biosynthesis (delphinidin 3-O-glucoside)) introducing blue tones to the floral organs of plants [PMID 11130659]. Anthocyanins play important roles as pigments of flowers and fruits in numerous plants across the plant kingdom to attract insects for pollination and act as protectants against UV-B irradiation [PMID 14561507]. They also exhibit anti-oxidant activities and therefore may serve as potential anticancer [PMID 16084717] and anti-arteriosclerosis compounds in human health [PMID 15282635] [PMID 12828368] [PMID 11960739]. Anthocyanines constitute biological active metabolites that also modulate inter-species relationships being intimately connected with the co-existence of plants with, e.g. insects, mammals, and birds [PMID 11820759]. About the pathway: Enzymes: The crucial step in this pathway is the oxidation of leucoanthocyanidins to generate respective cyanidins. Despite of intensive research over the last years (e.g. [PMID 14552794] [PMID 16106293]) this enzymatic step is still not completely understood and requires further study. Anthocyanidin synthase (ANS), a 2-oxoglutarate iron-dependent oxygenase, catalyzes the penultimate step in the biosynthesis of the anthocyanin class of flavonoids [PMID 11796114]. Anthocyanidin synthase catalyzes the in vitro conversion of leucoanthocyanidins to dihydroflavonol and flavonol intermediates (cis- and trans-isoforms) and to a minor degree anthocyanidins. In addition, (+)-catechin was found to be accepted by the ANS forming a 4,4-dimer of the oxidized (+)-catechin [PMID 16494872]. The formation of colored anthocyanidins such as pelargonidin and cyanidin from colorless leucoanthocyanidins (leucopelargonidin, leucocyanidin) was detected by the ANS-catalyzed reaction in the presence of ferrous ion, 2-oxoglutarate and ascorbate, being followed by acidification with HCI [PMID 10074715]. It has been shown that recombinant ANSs from several model plant species, snapdragon, petunia, torenia, and maize, catalyze the formation of anthocyanidins in vitro through a 2-oxoglutarate-dependent oxidation of corresponding leucoanthocyanidins [PMID 11316805]. Assuming that the site of initial oxidation is the same for anthocyanidin and dihydroflavonol formation, evidence is presented for initial oxidation at the C-3 position of the flavonoid C-ring and for two bifurcating steps during catalysis by anthocyanidin synthase [PMID 12240335]. It is assumed that the anthocyanidin synthase proceeds via stereospecific hydroxylation at the C-3 atom of the leucocyanidins which furthermore spontaneously dehydrate and finally form stable isomers, i.e. anthocyanidin pseudobase (3-flaven-2,3-diol). The other enzyme of the pathway, UDPG: flavonoid 3-O-glucosyltransferase (3-UGT) is considered as a final enzyme necessary for producing the earliest stable anthocyanin molecules in plant cells. Glucosylation is one of the most prominent modifications of compounds involved in plant secondary metabolism and often represents final steps within a pathway [PMID 15647808]. Flavonoid 3-O-glucosyltransferases catalyzing red to magenta colored anthocyanins have been identified in many plant genera such as Arabidopsis [PMID 15807784] and Gentiana [PMID 8819318]. Regulation: The flavonoid biosynthetic pathway belongs to one of the most intensely studied areas of plant secondary metabolism [PMID 11743081] and provides probably the best-investigated regulatory system in plants [PMID 15860424]. It has long been suggested that enzymes involved in the phenylpropanoid and flavonoid pathweay form multienzyme complexes that channel substrates towards required metabolic routes and entail a complex regulation [PMID 3970546]. Anthocyanin and proanthocyanin biosynthesis is basically regulated by transcription factors with MYB or helix-loop-helix (HLH) domains and a WD40 protein. Those proteins are able to mutually interact in response to the demand of the plant resulting in the activation of corresponding structural pigmentation genes [PMID 16464150] [PMID 15882656] [PMID 12586894]. Little is known so far what regulates the regulators, but light and plant hormones have been established to be central to the expression of anthocyanin biosynthetic genes [PMID 16464150]. Transport: Anthocyanins are known to be accumulated in vacuoles where the acidic environment finally causes the alteration from colorless to colored pigments. A growing body of evidence specifies that flavonoid synthesis takes place in the cytoplasm indicating that a transport step is involved in the overall biosynthesis scheme [PMID 16464150]. Genes encoding glutathione S-transferases (GST's) linked to the sequestration of anthocyanins into the tonoplast have been found in Petunia (AN9) [PMID 10938372], carnation [PMID 12789508] and Arabidopsis (TT19) [PMID 14675436]. Besides transporters that bind to certain anthocyanins and carry them to the vacuole special intravacuolar bodies, i.e. anthocyanic vacuolar inclusions (AVIs) have been found to be involved in the transport and/or accumulation of anthocyanins. They appear to serve as anthocyanin traps concentrating the pigments (preferentially anthocyanidin 3,5-diglycosides) to a proteinaceous matrix [PMID 11117881].
